Carbamoyl phosphate degradation in Ligilactobacillus ceti DSM 22408

Class: Metabolic intermediate metabolism. Proteins placed by automatic annotation (unreviewed entries).

Sub-pathway: CO(2) and NH(3) from carbamoyl phosphate
Step 1 of 1: carbamate kinase (EC 2.7.2.2). Genes: IV53_GL000187 (A0A0R2KM53)
  hydrogencarbonate + NH4(+) + ATP = carbamoyl phosphate + ADP + H2O + H(+) [RHEA:10152]
